S-adenosylmethioninamine biosynthesis in Gluconacetobacter diazotrophicus PA1 5

Class: Amine and polyamine biosynthesis. Proteins placed by automatic annotation (unreviewed entries).

Sub-pathway: S-adenosylmethioninamine from S-adenosyl-L-methionine
Step 1 of 1: adenosylmethionine decarboxylase (EC 4.1.1.50). Genes: spe (GDI2320, A9HM58)
  S-adenosyl-L-methionine + H(+) = S-adenosyl 3-(methylsulfanyl)propylamine + CO2 [RHEA:15981]
